One subsystem of EMBL GEMs Salinibacter ruber DSM 13855 DSM 13855 M31, a genome-scale metabolic model of Salinibacter ruber DSM 13855 DSM 13855 M31: 8 reactions and 12 genes.
The model file names no subsystems; reactions are grouped by the subsystem or pathway that their identifiers have in BiGG, VMH, KEGG or MetaCyc, so a group may be only a fragment of its pathway.

1. Glucose dehydrogenase (ubiquinone-8 as acceptor) (periplasm)
   Ubiquinone-8 [cytosol] + D-Glucose [periplasm] + H2O [periplasm] => Ubiquinol-8 [cytosol] + D-Gluconate [periplasm] + H+ [periplasm]
   Genes: YP_444595.1

2. NADH dehydrogenase (menaquinone-8 & 0 protons)
   H+ + Menaquinone 8 + NADH => Menaquinol 8 + NAD+  (cytosol)
   Genes: YP_446316.1

3. NADH dehydrogenase (ubiquinone-8 )
   H+ + NADH + Ubiquinone-8 => NAD+ + Ubiquinol-8  (cytosol)
   Genes: YP_444463.1 or YP_446085.1 or YP_446316.1

4. NAD transhydrogenase, EC 1.6.1.3
   NAD+ + NADPH => NADH + NADP+  (cytosol)
   Genes: YP_446309.1 and YP_446310.1 and YP_446311.1

5. QRr
   H+ + NADPH + Ubiquinone => NADP+ + Ubiquinol  (cytosol)
   Genes: YP_445428.1

6. Thioredoxin reductase (NADPH), EC 1.8.1.9
   H+ + NADPH + Oxidized thioredoxin => NADP+ + Reduced thioredoxin  (cytosol)
   Genes: YP_444391.1 or YP_444805.1 or YP_446756.1 or (YP_444391.1 and YP_446755.1)

7. Dimethyl sulfoxide reductase (Demethylmenaquinol 8)
   2-Demethylmenaquinol 8 [cytosol] + Dimethyl sulfoxide [extracellular space] => 2-Demethylmenaquinone 8 [cytosol] + Dimethyl sulfide [extracellular space] + H2O [extracellular space]

8. NADH dehydrogenase (demethylmenaquinone-8 & 0 protons)
   2-Demethylmenaquinone 8 + H+ + NADH => 2-Demethylmenaquinol 8 + NAD+  (cytosol)
   Genes: YP_446316.1

Subsystem: Oxidative Phosphorylation